Organism: Finegoldia magna ATCC 29328, genome GCF_000010185.1 (Tissierellia); 4 of 15 orthologous groups of one pathway present.

- NuoG, NADH dehydrogenase/NADH:ubiquinone oxidoreductase 75 kD subunit (chain G) (COG1034; EC 7.1.1.2): FMG_RS06090 (WP_002837246.1, 308 aa)
- NuoI, Formate hydrogenlyase subunit 6/NADH:ubiquinone oxidoreductase 23 kD subunit (chain I) (COG1143; EC 7.1.1.2): FMG_RS05940 (WP_002835022.1, 56 aa), FMG_RS06095 (WP_012290858.1, 626 aa)
- NuoF, NADH:ubiquinone oxidoreductase, NADH-binding 51 kD subunit (chain F) (COG1894; EC 7.1.1.2): FMG_RS06095 (WP_012290858.1, 626 aa)
- NuoE, NADH:ubiquinone oxidoreductase 24 kD subunit (chain E) (COG1905; EC 7.1.1.2): FMG_RS06100 (WP_002837203.1, 161 aa), FMG_RS07195 (WP_012291027.1, 159 aa)
Not found in this genome: NuoB (COG0377), NuoD (COG0649), NuoK (COG0713), NuoA (COG0838), NuoJ (COG0839), NuoC (COG0852), NuoH (COG1005), NuoN (COG1007), NuoM (COG1008), NuoL (COG1009), NDUFA12 (COG3761)

Pathway or system: NADH dehydrogenase.
